Arginine and proline metabolism - Mycobacterium antarcticum
KEGG pathway myq00330
Organism: Mycobacterium antarcticum (Prokaryotes > Bacteria > Actinomycetota > Mycolicibacterium)
Derived from the reference map by orthology, which does not show that the pathway is active here.
Only part of this genome's gene assignments is listed here.
Class: Metabolism > Amino acid metabolism

[Proline biosynthesis, glutamate => proline (module M00015, complete in this genome)]
1) L-Glutamate => L-Glutamyl 5-phosphate. ATP + L-Glutamate <=> ADP + L-Glutamyl 5-phosphate (R00239, EC 2.7.2.11). Catalysed by glutamate 5-kinase: proB (TUM20985_19000).
2) L-Glutamyl 5-phosphate => L-Glutamate 5-semialdehyde. L-Glutamate 5-semialdehyde + Orthophosphate + NADP+ <=> L-Glutamyl 5-phosphate + NADPH + H+ (R03313, EC 1.2.1.41). Catalysed by glutamate-5-semialdehyde dehydrogenase: proA (TUM20985_19130).
3) L-Glutamate 5-semialdehyde <=> (S)-1-Pyrroline-5-carboxylate. L-Glutamate 5-semialdehyde <=> (S)-1-Pyrroline-5-carboxylate + H2O (R03314). Non-enzymatic.
4) (S)-1-Pyrroline-5-carboxylate <=> L-Proline. L-Proline + NADP+ <=> (S)-1-Pyrroline-5-carboxylate + NADPH + H+ (R01251, EC 1.5.1.2). Catalysed by pyrroline-5-carboxylate reductase: proC (TUM20985_50300).

[Proline metabolism (module M00972, complete in this genome)]
1) L-Ornithine <=> L-Glutamate 5-semialdehyde. L-Ornithine + 2-Oxoglutarate <=> L-Glutamate 5-semialdehyde + L-Glutamate (R00667, EC 2.6.1.13). Catalysed by ornithine--oxo-acid transaminase: rocD (TUM20985_47180).
2) L-Glutamate 5-semialdehyde <=> (S)-1-Pyrroline-5-carboxylate. L-Glutamate 5-semialdehyde <=> (S)-1-Pyrroline-5-carboxylate + H2O (R03314). Non-enzymatic.
3) (S)-1-Pyrroline-5-carboxylate <=> L-Proline. L-Proline + NAD+ <=> (S)-1-Pyrroline-5-carboxylate + NADH + H+ (R01248, EC 1.5.1.2). Catalysed by pyrroline-5-carboxylate reductase: proC. Alternatively: Reaction R01251 (proC), as in step 4 of module M00015.
4) L-Proline => (S)-1-Pyrroline-5-carboxylate. Reaction R01253.

[GABA biosynthesis, eukaryotes, putrescine => GABA (module M00135, partly present)]
1) Putrescine => N-Acetylputrescine. Reaction R01156.
2) N-Acetylputrescine => N4-Acetylaminobutanal. N-Acetylputrescine + H2O + Oxygen <=> N4-Acetylaminobutanal + Ammonia + Hydrogen peroxide (R04025, EC 1.4.3.4). Catalysed by monoamine oxidase: TUM20985_04060.
3) N4-Acetylaminobutanal => 4-Acetamidobutanoate. N4-Acetylaminobutanal + NAD+ + H2O <=> 4-Acetamidobutanoate + NADH + H+ (R05050, EC 1.2.1.3). Catalysed by aldehyde dehydrogenase (NAD+): TUM20985_01080, TUM20985_07710, TUM20985_16790, TUM20985_26510, TUM20985_36550.
4) 4-Acetamidobutanoate => 4-Aminobutanoate. Reaction R01987.

[Further reactions]
* Agmatine => Putrescine. Agmatine + H2O <=> Putrescine + Urea (R01157, EC 3.5.3.11). Catalysed by agmatinase: speB_2 (TUM20985_25840), speB_4 (TUM20985_42910).
* L-Glutamate 5-semialdehyde => L-Glutamate. L-Glutamate 5-semialdehyde + NADP+ + H2O <=> L-Glutamate + NADPH + H+ (R13148, EC 1.2.1.88). Catalysed by 1-pyrroline-5-carboxylate dehydrogenase: pruA (TUM20985_13390).
* 4-Aminobutyraldehyde => 4-Aminobutanoate. 4-Aminobutyraldehyde + NADP+ + H2O <=> 4-Aminobutanoate + NADPH + H+ (R01986, EC 1.2.1.3). Catalysed by aldehyde dehydrogenase (NAD+): TUM20985_01080, TUM20985_07710, TUM20985_16790, TUM20985_26510, TUM20985_36550.
* 4-Aminobutyraldehyde => 4-Aminobutanoate. 4-Aminobutyraldehyde + NAD+ + H2O <=> 4-Aminobutanoate + NADH + H+ (R02549, EC 1.2.1.3). Catalysed by aldehyde dehydrogenase (NAD+): TUM20985_01080, TUM20985_07710, TUM20985_16790, TUM20985_26510, TUM20985_36550.
* Creatinine => N-Methylhydantoin. Creatinine + H2O <=> N-Methylhydantoin + Ammonia (R02922, EC 3.5.4.21). Catalysed by cytosine/creatinine deaminase: TUM20985_18130.
* N-Methylhydantoin <=> N-Carbamoylsarcosine. ATP + N-Methylhydantoin + 2 H2O <=> ADP + Orthophosphate + N-Carbamoylsarcosine (R03187, EC 3.5.2.14). Catalysed by N-methylhydantoinase B: hyuB (TUM20985_00560).
* L-Glutamate 5-semialdehyde => L-Glutamate. L-Glutamate 5-semialdehyde + NAD+ + H2O <=> L-Glutamate + NADH + H+ (R00245, EC 1.2.1.88). Catalysed by 1-pyrroline-5-carboxylate dehydrogenase: pruA.
* (S)-1-Pyrroline-5-carboxylate => L-Glutamate. (S)-1-Pyrroline-5-carboxylate + NAD+ + 2 H2O <=> L-Glutamate + NADH + H+ (R00707, EC 1.2.1.88). Catalysed by 1-pyrroline-5-carboxylate dehydrogenase: pruA.
* L-1-Pyrroline-3-hydroxy-5-carboxylate => Hydroxyproline. Hydroxyproline + NAD+ <=> L-1-Pyrroline-3-hydroxy-5-carboxylate + NADH + H+ (R03291, EC 1.5.1.2). Catalysed by pyrroline-5-carboxylate reductase: proC.
* L-1-Pyrroline-3-hydroxy-5-carboxylate => Hydroxyproline. Hydroxyproline + NADP+ <=> L-1-Pyrroline-3-hydroxy-5-carboxylate + NADPH + H+ (R03293, EC 1.5.1.2). Catalysed by pyrroline-5-carboxylate reductase: proC.
* L-4-Hydroxyglutamate semialdehyde => L-erythro-4-Hydroxyglutamate. L-erythro-4-Hydroxyglutamate + NADH + H+ <=> L-4-Hydroxyglutamate semialdehyde + NAD+ + H2O (R05051, EC 1.2.1.88). Catalysed by 1-pyrroline-5-carboxylate dehydrogenase: pruA.
* L-1-Pyrroline-3-hydroxy-5-carboxylate => L-erythro-4-Hydroxyglutamate. L-1-Pyrroline-3-hydroxy-5-carboxylate + NAD+ + 2 H2O <=> L-erythro-4-Hydroxyglutamate + NADH + H+ (R04444, EC 1.2.1.88). Catalysed by 1-pyrroline-5-carboxylate dehydrogenase: pruA.
* L-1-Pyrroline-3-hydroxy-5-carboxylate => L-erythro-4-Hydroxyglutamate. L-1-Pyrroline-3-hydroxy-5-carboxylate + NADP+ + 2 H2O <=> L-erythro-4-Hydroxyglutamate + NADPH + H+ (R04445, EC 1.2.1.88). Catalysed by 1-pyrroline-5-carboxylate dehydrogenase: pruA.

[Other genes on the map]
* speB_1 (TUM20985_23080): guanidinobutyrase / D-arginase [K25365; EC 3.5.3.7, 3.5.3.10]
* speB_3 (TUM20985_35540): guanidinobutyrase / D-arginase [K25365; EC 3.5.3.7, 3.5.3.10]
* speB_5 (TUM20985_45150): guanidinobutyrase / D-arginase [K25365; EC 3.5.3.7, 3.5.3.10]

[Modules complete in this genome]
* Proline biosynthesis, glutamate => proline (M00015)
* Proline metabolism (M00972)
